# Polyketide sugar unit biosynthesis - Helicobacter enhydrae
KEGG pathway het00523
Organism: Helicobacter enhydrae (Prokaryotes > Bacteria > Campylobacterota > Helicobacter)
Derived from the reference map by orthology, which does not show that the pathway is active here.
Class: Metabolism > Metabolism of terpenoids and polyketides

dTDP-L-Rha biosynthesis, Glc-1P => dTDP-L-Rha (module M00793, partly present):
Step 1: D-Glucose 1-phosphate => dTDP-glucose. dTTP + D-Glucose 1-phosphate <=> Diphosphate + dTDP-glucose (R02328, EC 2.7.7.24). Catalysed by glucose-1-phosphate thymidylyltransferase: BBW65_04075.
Step 2: dTDP-glucose => dTDP-4-oxo-6-deoxy-D-glucose. dTDP-glucose <=> dTDP-4-oxo-6-deoxy-D-glucose + H2O (R06513, EC 4.2.1.46). Catalysed by dTDP-glucose 4,6-dehydratase: BBW65_04080.
Step 3: dTDP-4-oxo-6-deoxy-D-glucose => dTDP-4-dehydro-beta-L-rhamnose. Reaction R06514. No gene is listed for this step.
Step 4: dTDP-4-dehydro-beta-L-rhamnose => dTDP-L-rhamnose. Reaction R02777. No gene is listed for this step.
